A KEGG organism pathway
Organism: Odocoileus virginianus (white-tailed deer) (Eukaryotes > Animals > Mammals > Artiodactyla)
Projected from a reference pathway through KEGG orthologs, so not all of it need apply to this organism.

Interactions and regulation (reference wiring, genes placed by orthology):
  Thromboxane A2 activates TBXA2R.
  TBXA2R activates GNA13 and 110145442 [GNAQ].
  GNA13 activates ARHGEF1/ARHGEF12.
  ARHGEF1/ARHGEF12 activates RHOA.
  RHOA activates ROCK1/ROCK2.
  ROCK1/ROCK2 activates PPP1CB/PPP1R12A/110145009 [PPP1C] by phosphorylation.
  PPP1CB/PPP1R12A/110145009 [PPP1C] activates MYL12B/139030377 [MYL12] by dephosphorylation.
  110145442 [GNAQ] activates PLCB2 group (PLCB2, PLCB1, PLCB3, PLCB4).
  PLCB2 group activates D-myo-Inositol 1,4,5-trisphosphate and Diacylglycerol.
  D-myo-Inositol 1,4,5-trisphosphate activates ITPR1/ITPR2/ITPR3.
  Diacylglycerol activates PRKCZ/PRKCI and RASGRP1/RASGRP2.
  RASGRP1/RASGRP2 activates RAP1B.
  RASGRP1/RASGRP2 indirectly activates PLA2G4A group (PLA2G4A, PLA2G4F, PLA2G4E, PLA2G4D, PLA2G4B).
  RAP1B activates APBB1IP.
  APBB1IP activates TLN1/TLN2.
  TLN1/TLN2 activates ITGA2B/ITGB3.
  ITGA2B/ITGB3 activates GNA13.
  ITGA2B/ITGB3 binds FGA/FGB/FGG.
  GNA13 activates SRC.
  SRC activates ARHGAP35 by phosphorylation.
  SRC activates FCGR2A.
  ARHGAP35 inhibits RHOA.
  FCGR2A activates SYK.
  SYK activates PLCG2.
  PLCG2 activates D-myo-Inositol 1,4,5-trisphosphate and Diacylglycerol.
  PLA2G4A group activates Arachidonate.
  PRKCZ/PRKCI activates RAP1B.
  F2 activates F2R/F2RL3/139034786 [F2R].
  F2R/F2RL3/139034786 [F2R] activates GNA13 and 110145442 [GNAQ].
  STIM1 indirectly activates 110130503 [ORAI1].
  ADP activates P2RY1 and P2RY12.
  P2RY1 activates 110145442 [GNAQ].
  P2RY12 activates GNAI1/GNAI2.
  GNAI1/GNAI2 activates PIK3CG/PIK3R5/PIK3R6.
  GNAI1/GNAI2 inhibits ADCY1 group (ADCY1, ADCY2, ADCY3, ADCY4, ADCY5, ADCY6, ADCY7, ADCY8, ADCY9).
  ADCY1 group activates 3',5'-Cyclic AMP.
  3',5'-Cyclic AMP inhibits ITPR1/ITPR2/ITPR3.
  3',5'-Cyclic AMP activates PRKACB/PRKACA.
  PRKACB/PRKACA activates VASP by phosphorylation.
  VASP activates ACTB/ACTG1.
  ACTB/ACTG1 activates ITGA2B/ITGB3.
  Calcium cation activates MYLK4 group (MYLK4, MYLK, MYLK2, 110148287 [MYLK]) and RASGRP1/RASGRP2.
  MYLK4 group activates MYL12B/139030377 [MYL12] by phosphorylation.
  FERMT3 activates ITGA2B/ITGB3.
  COL1A2/COL1A1/COL3A1 activates GP6 and ITGA2/ITGB1.
  GP6 binds LYN, FYN and FCER1G.
  FCER1G binds SYK.
  FCER1G activates PIK3CA group (PIK3CA, PIK3CD, PIK3R3, PIK3R2, PIK3R1).
  PIK3CA group indirectly activates the complex of LCP2 + BTK + PLCG2 and AKT1/AKT3/AKT2.
  AKT1/AKT3/AKT2 activates NOS3 by phosphorylation.
  NOS3 activates Nitric oxide.
  Nitric oxide activates GUCY1A2/GUCY1A1/GUCY1B1.
  GUCY1A2/GUCY1A1/GUCY1B1 activates 3',5'-Cyclic GMP.
  FYN activates FCER1G by phosphorylation.
  LYN activates FCER1G by phosphorylation.
  ITGA2/ITGB1 activates PIK3CA group.
  Prostaglandin I2 activates PTGIR.
  PTGIR activates GNAS/110145035 [GNAS].
  GNAS/110145035 [GNAS] activates ADCY1 group.
  Phosphatidylinositol-3,4,5-trisphosphate activates RASGRP1/RASGRP2 and AKT1/AKT3/AKT2.
  MAPK14 group (MAPK14, MAPK13, MAPK11, MAPK12) activates MAPK3/MAPK1/110134021 [ERK].
  MAPK3/MAPK1/110134021 [ERK] indirectly activates PLA2G4A group.
  ADAMTS13 inhibits VWF.
  VWF activates the complex of GP1BA + GP1BB + GP9 + GP5.
  The complex of GP1BA + GP1BB + GP9 + GP5 binds LYN.
  The complex of GP1BA + GP1BB + GP9 + GP5 activates PIK3CA group.
  PTGS1 activates Prostaglandin H2 and Prostaglandin G2.
  TBXAS1 activates Thromboxane A2.

Genes:
  PTGS1 (110146675): prostaglandin-endoperoxide synthase 1 [K00509; EC 1.14.99.1]
  MYLK4 (110135117): myosin-light-chain kinase [K00907; EC 2.7.11.18]
  MYLK (110140852): myosin-light-chain kinase [K00907; EC 2.7.11.18]
  110148287: myosin-light-chain kinase [K00907; EC 2.7.11.18]
  MYLK2 (110152350): myosin-light-chain kinase [K00907; EC 2.7.11.18]
  PIK3CA (110128409): phosphatidylinositol-4,5-bisphosphate 3-kinase catalytic subunit alpha/beta/delta [K00922; EC 2.7.1.153]
  PIK3CD (110133401): phosphatidylinositol-4,5-bisphosphate 3-kinase catalytic subunit alpha/beta/delta [K00922; EC 2.7.1.153]
  F2 (110130071): coagulation factor II (thrombin) [K01313; EC 3.4.21.5]
  TBXAS1 (110140790): thromboxane-A synthase [K01832; EC 5.3.99.5]
  PIK3R3 (110127085): phosphoinositide-3-kinase regulatory subunit alpha/beta/delta [K02649]
  PIK3R2 (110131686): phosphoinositide-3-kinase regulatory subunit alpha/beta/delta [K02649]
  PIK3R1 (110151992): phosphoinositide-3-kinase regulatory subunit alpha/beta/delta [K02649]
  VWF (110149741): von Willebrand factor [K03900]
  FGA (110136091): fibrinogen alpha chain [K03903]
  FGB (110136090): fibrinogen beta chain [K03904]
  FGG (110136092): fibrinogen gamma chain [K03905]
  139034786: coagulation factor II (thrombin) receptor [K03914]
  F2R (139035546): coagulation factor II (thrombin) receptor [K03914]
  F2RL3 (110129417): coagulation factor II (thrombin) receptor-like 3 [K04236]
  PTGIR (110139904): prostacyclin receptor [K04263]
  TBXA2R (110138357): thromboxane A2 receptor [K04264]
  P2RY1 (110125657): P2Y purinoceptor 1 [K04270]
  P2RY12 (110132933): P2Y purinoceptor 12 [K04298]
  PRKACB (110135917): protein kinase A [K04345; EC 2.7.11.11]
  PRKACA (110152813): protein kinase A [K04345; EC 2.7.11.11]
  RASGRP1 (110152013): RAS guanyl-releasing protein 1 [K04350]
  MAPK3 (110131754): mitogen-activated protein kinase 1/3 [K04371; EC 2.7.11.24]
  110134021: mitogen-activated protein kinase 1/3 [K04371; EC 2.7.11.24]
  MAPK1 (110147721): mitogen-activated protein kinase 1/3 [K04371; EC 2.7.11.24]
  MAPK14 (110126246): p38 MAP kinase [K04441; EC 2.7.11.24]
  MAPK13 (110126266): p38 MAP kinase [K04441; EC 2.7.11.24]
  MAPK11 (110130173): p38 MAP kinase [K04441; EC 2.7.11.24]
  MAPK12 (110130210): p38 MAP kinase [K04441; EC 2.7.11.24]
  AKT1 (110139687): RAC serine/threonine-protein kinase [K04456; EC 2.7.11.1]
  AKT3 (110144907): RAC serine/threonine-protein kinase [K04456; EC 2.7.11.1]
  AKT2 (110150104): RAC serine/threonine-protein kinase [K04456; EC 2.7.11.1]
  RHOA (110152257): Ras homolog gene family, member A [K04513]
  ROCK1 (110130041): Rho-associated protein kinase 1 [K04514; EC 2.7.11.39]
  GNAI1 (110130738): guanine nucleotide-binding protein G(i) subunit alpha [K04630]
  GNAI2 (110152227): guanine nucleotide-binding protein G(i) subunit alpha [K04630]
  GNAS (110145034): guanine nucleotide-binding protein G(s) subunit alpha [K04632]
  110145035: guanine nucleotide-binding protein G(s) subunit alpha [K04632]
  110145442: guanine nucleotide-binding protein G(q) subunit alpha [K04634]
  GNA13 (110126165): guanine nucleotide-binding protein subunit alpha-13 [K04639]
  ITPR1 (110151444): inositol 1,4,5-triphosphate receptor type 1 [K04958]
  ITPR2 (110138844): inositol 1,4,5-triphosphate receptor type 2 [K04959]
  ITPR3 (110130147): inositol 1,4,5-triphosphate receptor type 3 [K04960]
  ACTB (110125611): actin beta/gamma 1 [K05692]
  ACTG1 (110145934): actin beta/gamma 1 [K05692]
  FYN (110135382): tyrosine-protein kinase Fyn [K05703; EC 2.7.10.2]
  SRC (110136408): tyrosine-protein kinase Src [K05704; EC 2.7.10.2]
  ITGB1 (110124230): (RefSeq) integrin beta-1 [K05719]
  ARHGAP35 (110139896): glucocorticoid receptor DNA-binding factor 1 [K05732]
  LYN (110141810): tyrosine-protein kinase Lyn [K05854; EC 2.7.10.2]
  SYK (110137803): spleen tyrosine kinase [K05855; EC 2.7.10.2]
  PLCB2 (110124038): phosphatidylinositol phospholipase C, beta [K05858; EC 3.1.4.11]
  PLCB1 (110140950): phosphatidylinositol phospholipase C, beta [K05858; EC 3.1.4.11]
  PLCB3 (110143609): phosphatidylinositol phospholipase C, beta [K05858; EC 3.1.4.11]
  PLCB4 (110145719): phosphatidylinositol phospholipase C, beta [K05858; EC 3.1.4.11]
  PLCG2 (110150980): phosphatidylinositol phospholipase C, gamma-2 [K05859; EC 3.1.4.11]
  PRKCI (110145804): atypical protein kinase C iota type [K06069; EC 2.7.11.13]
  COL1A2 (110150719): collagen type I alpha [K06236]
  COL1A1 (110150931): collagen type I alpha [K06236]
  GP5 (110130010): (RefSeq) platelet glycoprotein V [K06260]
  GP1BA (110150117): (RefSeq) platelet glycoprotein Ib alpha chain isoform X2 [K06261]
  GP1BB (110143716): (RefSeq) platelet glycoprotein Ib beta chain [K06262]
  GP9 (110124136): (RefSeq) platelet glycoprotein IX [K06263]
  GP6 (110134877): platelet glycoprotein VI [K06264]
  PPP1CB (110132775): serine/threonine-protein phosphatase PP1-beta catalytic subunit [K06269; EC 3.1.3.16]
  110145009: serine/threonine-protein phosphatase PP1-gamma catalytic subunit [K06269; EC 3.1.3.16]
  PPP1R12A (110141091): protein phosphatase 1 regulatory subunit 12A [K06270]
  TLN1 (110129208): talin [K06271]
  TLN2 (110132496): talin [K06271]
  VASP (110139933): vasodilator-stimulated phosphoprotein [K06274]
  FCGR2A (110125757): (RefSeq) low affinity immunoglobulin gamma Fc region receptor II-a [K06472]
  ITGA2B (110124754): (RefSeq) integrin alpha-IIb [K06476]
  ITGA2 (110129171): (RefSeq) integrin alpha-2 [K06481]
  ITGB3 (110131336): (RefSeq) integrin beta-3 isoform X1 [K06493]
  LCP2 (110125776): lymphocyte cytosolic protein 2 [K07361]
  BTK (110124408): Bruton agammaglobulinemia tyrosine kinase [K07370; EC 2.7.10.2]
  ARHGEF12 (110135983): Rho guanine nucleotide exchange factor 12 [K07532]
  RAP1B (110139114): Ras-related protein Rap-1B [K07836]
  FCER1G (110146299): high affinity immunoglobulin epsilon receptor subunit gamma [K07983]
  ADCY1 (110151950): adenylate cyclase 1 [K08041; EC 4.6.1.1]
  ADCY2 (110132453): adenylate cyclase 2 [K08042; EC 4.6.1.1]
  ADCY3 (110122844): adenylate cyclase 3 [K08043; EC 4.6.1.1]
  ADCY4 (110129558): adenylate cyclase 4 [K08044; EC 4.6.1.1]
  ADCY5 (110142129): adenylate cyclase 5 [K08045; EC 4.6.1.1]
  ADCY6 (110133181): adenylate cyclase 6 [K08046; EC 4.6.1.1]
  ADCY7 (110150599): adenylate cyclase 7 [K08047; EC 4.6.1.1]
  ADCY8 (110125904): adenylate cyclase 8 [K08048; EC 4.6.1.1]
  ADCY9 (110151852): adenylate cyclase 9 [K08049; EC 4.6.1.1]
  SNAP23 (110146106): synaptosomal-associated protein 23 [K08508]
  VAMP8 (110134772): vesicle-associated membrane protein 8 [K08512]
  ADAMTS13 (110134151): a disintegrin and metalloproteinase with thrombospondin motifs 13 [K08627; EC 3.4.24.87]
  GUCY1A2 (110132278): guanylate cyclase soluble subunit alpha [K12318; EC 4.6.1.2]
  GUCY1A1 (110135291): guanylate cyclase soluble subunit alpha [K12318; EC 4.6.1.2]
  GUCY1B1 (110135290): guanylate cyclase soluble subunit beta [K12319; EC 4.6.1.2]
  ARHGEF1 (110123328): Rho guanine nucleotide exchange factor 1 [K12330]
  RASGRP2 (110136225): RAS guanyl-releasing protein 2 [K12361]
  MYL12B (110134225): myosin regulatory light chain 12 [K12757]
  139030377: myosin regulatory light chain 12 [K12757]
  NOS3 (110124597): nitric-oxide synthase, endothelial [K13242; EC 1.14.13.39]
  110130503: calcium release-activated calcium channel protein 1 [K16056]
  STIM1 (110135806): stromal interaction molecule 1 [K16059]
  PLA2G4A (110140707): cytosolic phospholipase A2 [K16342; EC 3.1.1.4]
  PLA2G4F (110146115): cytosolic phospholipase A2 [K16342; EC 3.1.1.4]
  PLA2G4E (110146118): cytosolic phospholipase A2 [K16342; EC 3.1.1.4]
  PLA2G4D (110146123): cytosolic phospholipase A2 [K16342; EC 3.1.1.4]
  PLA2G4B (110146125): cytosolic phospholipase A2 [K16342; EC 3.1.1.4]
  FERMT3 (110133619): kindlin 3 [K17084]
  ROCK2 (110130910): Rho-associated protein kinase 2 [K17388; EC 2.7.11.39]
  APBB1IP (110136030): amyloid beta A4 precursor protein-binding family B member 1-interacting protein [K17704]
  PRKCZ (110125020): atypical protein kinase C zeta type [K18952; EC 2.7.11.13]
  COL3A1 (110141406): collagen type III alpha [K19720]
  PIK3CG (110134547): phosphatidylinositol-4,5-bisphosphate 3-kinase catalytic subunit gamma [K21289; EC 2.7.1.153]
  PIK3R5 (110121804): phosphoinositide-3-kinase regulatory subunit 5/6 [K21290]
  PIK3R6 (110121819): phosphoinositide-3-kinase regulatory subunit 5/6 [K21290]

This pathway is Platelet activation - Odocoileus virginianus (white-tailed deer).
KEGG pathway ovr04611
Class: Organismal Systems > Immune system
